# ABC transporters - Devosia polycyclovorans
KEGG pathway dpv02010
Organism: Devosia polycyclovorans (Prokaryotes > Bacteria > Alphaproteobacteria > Devosia)
Derived from the reference map by orthology, which does not show that the pathway is active here.
Class: Environmental Information Processing > Membrane transport

## Interactions and regulation (reference wiring, genes placed by orthology)
- Sulfate/Thiosulfate is linked to the complex of ACE4RL_00185 [cysA] + cysW + cysT + ACE4RL_11310 [cysP] (relation type not given).
- Orthophosphate is linked to the complex of pstB + pstA + pstC + ACE4RL_08705 [pstS] (relation type not given).
- Nitrate/Nitrite/Cyanate is linked to the complex of ACE4RL_15575 [nrtB] + ACE4RL_15570 [nrtA] (relation type not given).
- Orthophosphoric monoester is linked to the complex of phnC + phnE + phnD (relation type not given).
- Thiamine is linked to the complex of ACE4RL_05480 [thiQ] + ACE4RL_05475 [thiP] + thiB (relation type not given).
- Fe3+ is linked to the complex of ACE4RL_08990 [afuC]/ACE4RL_12785 [afuC] + ACE4RL_09000 [afuB]/ACE4RL_12780 [afuB] + ACE4RL_08995 [afuA]/ACE4RL_12775 [afuA] (relation type not given).
- Molybdate is linked to the complex of modB + modA (relation type not given).
- L-Amino acid is linked to the complex of ACE4RL_13420 [aapP] + ACE4RL_13425 [aapM] + ACE4RL_13430 [aapQ] + ACE4RL_13415 [aapJ]/ACE4RL_13435 [aapJ] (relation type not given).
- Lipoprotein is linked to the complex of ACE4RL_12450 [lolD] + ACE4RL_12455 [lolC_E_F] (relation type not given).
- Putrescine is linked to the complex of ACE4RL_03405 [potI] + ACE4RL_03415 [potG] + ACE4RL_03420 [potF] + ACE4RL_03410 [potH] (relation type not given).
- Lipopolysaccharide is linked to ACE4RL_14170 [lptG] (relation type not given).
- Heme is linked to the complex of ccmA + ccmB + ACE4RL_02715 [ccmC] (relation type not given).
- Maltose/Maltodextrin is linked to ACE4RL_00370 [malK] group (ACE4RL_00370 [malK], ACE4RL_01730 [malK], ACE4RL_06615 [malK], ACE4RL_07585 [malK], ACE4RL_07650 [malK], ACE4RL_14700 [malK], ACE4RL_03245 [msmX], ACE4RL_06255 [msmX], ACE4RL_07125 [msmX], ACE4RL_13485 [msmX], ACE4RL_14445 [msmX], ACE4RL_16030 [msmX], ACE4RL_18185 [msmX]) (relation type not given).
- Betaine/Choline/L-Proline is linked to the complex of ACE4RL_03610 [proV] + ACE4RL_03605 [proW] + ACE4RL_03595 [proX]/ACE4RL_03600 [proX] (relation type not given).
- Betaine/Choline/L-Proline is linked to the complex of ACE4RL_14640 [opuA] + ACE4RL_14635 [opuBD]/ACE4RL_14645 [opuBD] + ACE4RL_14650 [opuC] (relation type not given).
- Galactose oligosaccharide/Cyclomaltodextrin/Maltodextrin is linked to ACE4RL_00370 [malK] group (relation type not given).
- L-Valine/L-Leucine/L-Isoleucine is linked to the complex of ACE4RL_03570 [livF] group (ACE4RL_03570 [livF], ACE4RL_06950 [livF], ACE4RL_06985 [livF], ACE4RL_11610 [livF]) + ACE4RL_03565 [livG] group (ACE4RL_03565 [livG], ACE4RL_06955 [livG], ACE4RL_06980 [livG], ACE4RL_11615 [livG]) + ACE4RL_03580 [livM]/ACE4RL_06935 [livM]/ACE4RL_06995 [livM] + ACE4RL_03575 [livH] group (ACE4RL_03575 [livH], ACE4RL_06940 [livH], ACE4RL_06990 [livH], ACE4RL_11625 [livH]) + ACE4RL_03590 [livK] group (ACE4RL_03590 [livK], ACE4RL_06945 [livK], ACE4RL_06975 [livK], ACE4RL_11630 [livK]) (relation type not given).
- Melibiose/Raffinose/Isomaltotriose is linked to the complex of ACE4RL_03245 [msmX] group (ACE4RL_03245 [msmX], ACE4RL_06255 [msmX], ACE4RL_07125 [msmX], ACE4RL_13485 [msmX], ACE4RL_14445 [msmX], ACE4RL_16030 [msmX], ACE4RL_18185 [msmX]) + ACE4RL_06620 [msmG] + ACE4RL_06625 [msmF]/ACE4RL_07115 [msmF]/ACE4RL_14690 [msmF] + ACE4RL_06630 [msmE]/ACE4RL_14695 [msmE] (relation type not given).
- Lactose/L-Arabinose is linked to the complex of ACE4RL_17935 [lacK] + ACE4RL_17945 [lacG] + ACE4RL_17950 [lacF] + ACE4RL_17955 [lacE] (relation type not given).
- Mannitol/D-Sorbitol is linked to the complex of ACE4RL_00370 [malK] group + ACE4RL_07590 [smoG] + ACE4RL_07595 [smoF] + ACE4RL_07600 [smoE] (relation type not given).
- Urea is linked to the complex of urtE + urtD + urtC + urtB + urtA (relation type not given).
- Sucrose/Maltose/alpha,alpha-Trehalose is linked to ACE4RL_15760 [aglK] group (ACE4RL_15760 [aglK], ACE4RL_03245 [msmX], ACE4RL_06255 [msmX], ACE4RL_07125 [msmX], ACE4RL_13485 [msmX], ACE4RL_14445 [msmX], ACE4RL_16030 [msmX], ACE4RL_18185 [msmX]) (relation type not given).
- Aldotetraouronic acid is linked to the complex of ACE4RL_06265 [lplC]/ACE4RL_12760 [lplC] + ACE4RL_06260 [lplB]/ACE4RL_12755 [lplB] + ACE4RL_06270 [lplA] (relation type not given).
- Oligopeptide is linked to the complex of ACE4RL_01250 [oppF]/ACE4RL_05240 [oppF] + ACE4RL_05235 [oppD] + ACE4RL_05230 [oppC] + ACE4RL_05225 [oppB]/ACE4RL_15960 [oppB] + ACE4RL_05220 [oppA]/ACE4RL_15950 [oppA] (relation type not given).
- alpha,alpha-Trehalose/Maltose is linked to the complex of ACE4RL_01730 [malK] group (ACE4RL_00370 [malK], ACE4RL_01730 [malK], ACE4RL_06615 [malK], ACE4RL_07585 [malK], ACE4RL_07650 [malK], ACE4RL_14700 [malK]) + ACE4RL_07645 [thuG] + ACE4RL_07640 [thuF] + ACE4RL_07635 [thuE] (relation type not given).
- N-Acetyl-D-glucosamine is linked to ACE4RL_14685 [ngcG] (relation type not given).
- Glutathione is linked to ACE4RL_15955 [gsiA] (relation type not given).
- Cellobiose is linked to ACE4RL_03245 [msmX] group (relation type not given).
- alpha-1,5-L-Arabinobiose/alpha-1,5-L-Arabinotriose/alpha-1,5-L-Arabinotetraose is linked to ACE4RL_03245 [msmX] group (relation type not given).
- Chitobiose is linked to ACE4RL_03245 [msmX] group (relation type not given).
- D-Glucose/D-Mannose is linked to the complex of ACE4RL_03245 [msmX] group + ACE4RL_13490 [gtsC]/ACE4RL_14450 [gtsC] + ACE4RL_13495 [gtsB]/ACE4RL_14455 [gtsB] + ACE4RL_13500 [gtsA]/ACE4RL_14440 [gtsA] (relation type not given).
- Adenosine/Inosine/Uridine is linked to the complex of ACE4RL_07840 [bmpA]/ACE4RL_17760 [bmpA] + ACE4RL_07835 [nupC]/ACE4RL_17745 [nupC] + ACE4RL_07825 [nupA] + ACE4RL_07830 [nupB]/ACE4RL_17750 [nupB] (relation type not given).
- Zinc cation is linked to the complex of ACE4RL_16800 [znuC] + ACE4RL_16805 [znuB] + ACE4RL_16795 [znuA] (relation type not given).
- Fe2+/Manganese is linked to the complex of ACE4RL_01365 [sitB] + ACE4RL_01375 [sitD] + ACE4RL_01370 [sitC] + ACE4RL_01360 [sitA] (relation type not given).
- D-Xylose is linked to the complex of ACE4RL_10650 [xylG] + ACE4RL_10645 [xylH] + xylF (relation type not given).
- AI-2/D-Ribose/D-Xylose is linked to the complex of ACE4RL_06810 [rbsA]/ACE4RL_15725 [rbsA] + ACE4RL_06815 [rbsC]/ACE4RL_15720 [rbsC] + ACE4RL_06820 [rbsB]/ACE4RL_15715 [rbsB] (relation type not given).
- Biotin is linked to ACE4RL_16150 [bioY] (relation type not given).
- D-Fructose is linked to the complex of ACE4RL_17915 [frcA] + ACE4RL_17920 [frcC] + ACE4RL_17925 [frcB] (relation type not given).
- D-Rhamnose is linked to the complex of ACE4RL_15625 [rhaT] + ACE4RL_15615 [rhaQ] + ACE4RL_15620 [rhaP] + rhaS (relation type not given).
- Erythritol is linked to the complex of ACE4RL_06650 [eryE] + ACE4RL_06655 [eryF] + ACE4RL_06660 [eryG] (relation type not given).
- Biotin is linked to ACE4RL_16150 [bioY] (relation type not given).
- sn-Glycerol 3-phosphate is linked to the complex of ACE4RL_11025 [ugpC]/ACE4RL_11390 [ugpC]/ACE4RL_14545 [ugpC] + ugpE + ugpA + ugpB (relation type not given).
- Glycerol is linked to the complex of ACE4RL_06305 [glpS] + ACE4RL_06320 [glpQ] + ACE4RL_06315 [glpP] + ACE4RL_06330 [glpV] + ACE4RL_06310 [glpT] (relation type not given).

## Genes
- ACE4RL_11310: sulfate ABC transporter substrate-binding protein [K02048]
- cysT (ACE4RL_11305): (GenBank) sulfate ABC transporter permease subunit CysT [K02046]
- cysW (ACE4RL_11300): (GenBank) sulfate ABC transporter permease subunit CysW [K02047]
- ACE4RL_00185: sulfate/molybdate ABC transporter ATP-binding protein [K02045; EC 7.3.2.3]
- ACE4RL_15570: CmpA/NrtA family ABC transporter substrate-binding protein [K15576]
- ACE4RL_15575: ABC transporter permease [K15577]
- modA (ACE4RL_04895): (GenBank) molybdate ABC transporter substrate-binding protein [K02020]
- modB (ACE4RL_04900): (GenBank) molybdate ABC transporter permease subunit [K02018]
- ACE4RL_08995: extracellular solute-binding protein [K02012]
- ACE4RL_12775: ABC transporter substrate-binding protein [K02012]
- ACE4RL_09000: ABC transporter permease [K02011]
- ACE4RL_12780: ABC transporter permease [K02011]
- ACE4RL_08990: ABC transporter ATP-binding protein [K02010; EC 7.2.2.7]
- ACE4RL_12785: ABC transporter ATP-binding protein [K02010; EC 7.2.2.7]
- thiB (ACE4RL_05470): (GenBank) thiamine ABC transporter substrate binding subunit [K02064]
- ACE4RL_05475: hypothetical protein [K02063]
- ACE4RL_05480: ATP-binding cassette domain-containing protein [K02062; EC 7.6.2.15]
- ACE4RL_03420: polyamine ABC transporter substrate-binding protein [K11073]
- ACE4RL_03405: ABC transporter permease subunit [K11074]
- ACE4RL_03410: ABC transporter permease subunit [K11075]
- ACE4RL_03415: ABC transporter ATP-binding protein [K11076; EC 7.6.2.16]
- ACE4RL_03595: glycine betaine ABC transporter substrate-binding protein [K02002]
- ACE4RL_03600: ABC transporter substrate-binding protein [K02002]
- ACE4RL_03605: ABC transporter permease [K02001]
- ACE4RL_03610: glycine betaine/L-proline ABC transporter ATP-binding protein [K02000; EC 7.6.2.9]
- ACE4RL_14650: ABC transporter substrate-binding protein [K05845]
- ACE4RL_14635: ABC transporter permease [K05846]
- ACE4RL_14645: ABC transporter permease [K05846]
- ACE4RL_14640: ABC transporter ATP-binding protein [K05847; EC 7.6.2.9]
- ACE4RL_00370: ABC transporter ATP-binding protein [K10111; EC 7.5.2.-]
- ACE4RL_01730: ABC transporter ATP-binding protein [K10111; EC 7.5.2.-]
- ACE4RL_06615: ABC transporter ATP-binding protein [K10111; EC 7.5.2.-]
- ACE4RL_07585: ABC transporter ATP-binding protein [K10111; EC 7.5.2.-]
- ACE4RL_07650: ABC transporter ATP-binding protein [K10111; EC 7.5.2.-]
- ACE4RL_14700: ABC transporter ATP-binding protein [K10111; EC 7.5.2.-]
- ACE4RL_03245: ABC transporter ATP-binding protein [K10112; EC 7.5.2.-]
- ACE4RL_06255: ABC transporter ATP-binding protein [K10112; EC 7.5.2.-]
- ACE4RL_07125: ABC transporter ATP-binding protein [K10112; EC 7.5.2.-]
- ACE4RL_13485: ABC transporter ATP-binding protein [K10112; EC 7.5.2.-]
- ACE4RL_14445: ABC transporter ATP-binding protein [K10112; EC 7.5.2.-]
- ACE4RL_16030: ABC transporter ATP-binding protein [K10112; EC 7.5.2.-]
- ACE4RL_18185: ABC transporter ATP-binding protein [K10112; EC 7.5.2.-]
- ACE4RL_06630: ABC transporter substrate-binding protein [K10117]
- ACE4RL_14695: extracellular solute-binding protein [K10117]
- ACE4RL_06625: carbohydrate ABC transporter permease [K10118]
- ACE4RL_07115: carbohydrate ABC transporter permease [K10118]
- ACE4RL_14690: carbohydrate ABC transporter permease [K10118]
- ACE4RL_06620: carbohydrate ABC transporter permease [K10119]
- ACE4RL_17955: ABC transporter substrate-binding protein [K10188]
- ACE4RL_17950: carbohydrate ABC transporter permease [K10189]
- ACE4RL_17945: carbohydrate ABC transporter permease [K10190]
- ACE4RL_17935: ABC transporter ATP-binding protein [K10191]
- ACE4RL_07600: ABC transporter substrate-binding protein [K10227]
- ACE4RL_07595: carbohydrate ABC transporter permease [K10228]
- ACE4RL_07590: carbohydrate ABC transporter permease [K10229]
- ACE4RL_15760: ABC transporter ATP-binding protein [K10235]
- ACE4RL_06270: sugar ABC transporter permease [K17318]
- ACE4RL_06260: ABC transporter permease [K17319]
- ACE4RL_12755: carbohydrate ABC transporter permease [K17319]
- ACE4RL_06265: carbohydrate ABC transporter permease [K17320]
- ACE4RL_12760: carbohydrate ABC transporter permease [K17320]
- ACE4RL_07635: ABC transporter substrate-binding protein [K10236]
- ACE4RL_07640: carbohydrate ABC transporter permease [K10237]
- ACE4RL_07645: carbohydrate ABC transporter permease [K10238]
- ACE4RL_14685: carbohydrate ABC transporter permease [K10202]
- chvE (ACE4RL_07045): (GenBank) multiple monosaccharide ABC transporter substrate-binding protein [K10546]
- mmsB (ACE4RL_07055): (GenBank) multiple monosaccharide ABC transporter permease [K10547]
- mmsA (ACE4RL_07050): (GenBank) multiple monosaccharide ABC transporter ATP-binding protein [K10548; EC 7.5.2.-]
- ACE4RL_07840: BMP family ABC transporter substrate-binding protein [K07335]
- ACE4RL_17760: BMP family protein [K07335]
- ACE4RL_07830: ABC transporter permease [K23535]
- ACE4RL_17750: ABC transporter permease [K23535]
- ACE4RL_07835: ABC transporter permease [K23536]
- ACE4RL_17745: ABC transporter permease [K23536]
- ACE4RL_07825: ABC transporter ATP-binding protein [K23537]
- ACE4RL_13500: ABC transporter substrate-binding protein [K17315]
- ACE4RL_14440: ABC transporter substrate-binding protein [K17315]
- ACE4RL_13495: carbohydrate ABC transporter permease [K17316]
- ACE4RL_14455: carbohydrate ABC transporter permease [K17316]
- ACE4RL_13490: carbohydrate ABC transporter permease [K17317]
- ACE4RL_14450: carbohydrate ABC transporter permease [K17317]
- ACE4RL_06820: ABC transporter substrate-binding protein [K10439]
- ACE4RL_15715: substrate-binding domain-containing protein [K10439]
- ACE4RL_06815: ABC transporter permease [K10440]
- ACE4RL_15720: ABC transporter permease [K10440]
- ACE4RL_06810: sugar ABC transporter ATP-binding protein [K10441; EC 7.5.2.7]
- ACE4RL_15725: sugar ABC transporter ATP-binding protein [K10441; EC 7.5.2.7]
- xylF (ACE4RL_10640): (GenBank) D-xylose ABC transporter substrate-binding protein [K10543]
- ACE4RL_10645: sugar ABC transporter permease [K10544]
- ACE4RL_10650: ATP-binding cassette domain-containing protein [K10545; EC 7.5.2.10]
- ACE4RL_17925: sugar ABC transporter substrate-binding protein [K10552]
- ACE4RL_17920: ABC transporter permease [K10553]
- ACE4RL_17915: ATP-binding cassette domain-containing protein [K10554]
- rhaS (ACE4RL_15630): (GenBank) rhamnose ABC transporter substrate-binding protein [K10559]
- ACE4RL_15620: ABC transporter permease [K10560]
- ACE4RL_15615: ABC transporter permease [K10561]
- ACE4RL_15625: sugar ABC transporter ATP-binding protein [K10562; EC 7.5.2.-]
- ACE4RL_06660: D-ribose ABC transporter substrate-binding protein [K17202]
- ACE4RL_06655: ABC transporter permease [K17203]
- ACE4RL_06650: sugar ABC transporter ATP-binding protein [K17204]
- ACE4RL_06330: extracellular solute-binding protein [K17321]
- ACE4RL_06315: carbohydrate ABC transporter permease [K17322]
- ACE4RL_06320: carbohydrate ABC transporter permease [K17323]
- ACE4RL_06305: ABC transporter ATP-binding protein [K17324]
- ACE4RL_06310: ABC transporter ATP-binding protein [K17325]
- ugpB (ACE4RL_11375): (GenBank) sn-glycerol-3-phosphate ABC transporter substrate-binding protein UgpB [K05813]
- ugpB (ACE4RL_14560): (GenBank) sn-glycerol-3-phosphate ABC transporter substrate-binding protein UgpB [K05813]
- ugpA (ACE4RL_11380): (GenBank) sn-glycerol-3-phosphate ABC transporter permease UgpA [K05814]
- ugpA (ACE4RL_14555): (GenBank) sn-glycerol-3-phosphate ABC transporter permease UgpA [K05814]
- ugpE (ACE4RL_11385): (GenBank) sn-glycerol-3-phosphate ABC transporter permease UgpE [K05815]
- ugpE (ACE4RL_14550): (GenBank) sn-glycerol-3-phosphate ABC transporter permease UgpE [K05815]
- ACE4RL_11025: ABC transporter ATP-binding protein [K05816; EC 7.6.2.10]
- ACE4RL_11390: sn-glycerol-3-phosphate import ATP-binding protein UgpC [K05816; EC 7.6.2.10]
- ACE4RL_14545: sn-glycerol-3-phosphate import ATP-binding protein UgpC [K05816; EC 7.6.2.10]
- ACE4RL_08705: PstS family phosphate ABC transporter substrate-binding protein [K02040]
- pstC (ACE4RL_08700): (GenBank) phosphate ABC transporter permease subunit PstC [K02037]
- pstA (ACE4RL_08695): (GenBank) phosphate ABC transporter permease PstA [K02038]
- pstB (ACE4RL_08690): (GenBank) phosphate ABC transporter ATP-binding protein PstB [K02036; EC 7.3.2.1]
- phnD (ACE4RL_06845): (GenBank) phosphonate ABC transporter substrate-binding protein [K02044]
- phnD (ACE4RL_16125): (GenBank) phosphonate ABC transporter substrate-binding protein [K02044]
- phnE (ACE4RL_06835): (GenBank) phosphonate ABC transporter, permease protein PhnE [K02042]
- phnE (ACE4RL_06840): (GenBank) phosphonate ABC transporter, permease protein PhnE [K02042]
- phnE (ACE4RL_16130): (GenBank) phosphonate ABC transporter, permease protein PhnE [K02042]
- phnE (ACE4RL_16135): (GenBank) phosphonate ABC transporter, permease protein PhnE [K02042]
- phnC (ACE4RL_06850): (GenBank) phosphonate ABC transporter ATP-binding protein [K02041; EC 7.3.2.2]
- phnC (ACE4RL_16120): (GenBank) phosphonate ABC transporter ATP-binding protein [K02041; EC 7.3.2.2]
- ACE4RL_13415: transporter substrate-binding domain-containing protein [K09969]
- ACE4RL_13435: amino acid ABC transporter substrate-binding protein [K09969]
- ACE4RL_13430: amino acid ABC transporter permease [K09970]
- ACE4RL_13425: amino acid ABC transporter permease [K09971]
- ACE4RL_13420: amino acid ABC transporter ATP-binding protein [K09972; EC 7.4.2.1]
- ACE4RL_03590: ABC transporter substrate-binding protein [K01999]
- ACE4RL_06945: ABC transporter substrate-binding protein [K01999]
- ACE4RL_06975: substrate-binding domain-containing protein [K01999]
- ACE4RL_11630: substrate-binding protein [K01999]
- ACE4RL_03575: branched-chain amino acid ABC transporter permease [K01997]
- ACE4RL_06940: branched-chain amino acid ABC transporter permease [K01997]
- ACE4RL_06990: branched-chain amino acid ABC transporter permease [K01997]
- ACE4RL_11625: branched-chain amino acid ABC transporter permease [K01997]
- ACE4RL_03580: branched-chain amino acid ABC transporter permease [K01998]
- ACE4RL_06935: branched-chain amino acid ABC transporter permease [K01998]
- ACE4RL_06995: branched-chain amino acid ABC transporter permease [K01998]
- ACE4RL_03565: ABC transporter ATP-binding protein [K01995]
- ACE4RL_06955: ABC transporter ATP-binding protein [K01995]
- ACE4RL_06980: ABC transporter ATP-binding protein [K01995]
- ACE4RL_11615: ABC transporter ATP-binding protein [K01995]
- ACE4RL_03570: ABC transporter ATP-binding protein [K01996]
- ACE4RL_06950: ABC transporter ATP-binding protein [K01996]
- ACE4RL_06985: ABC transporter ATP-binding protein [K01996]
- ACE4RL_11610: ABC transporter ATP-binding protein [K01996]
- urtA (ACE4RL_08890): (GenBank) urea ABC transporter substrate-binding protein [K11959]
- urtB (ACE4RL_08885): (GenBank) urea ABC transporter permease subunit UrtB [K11960]
- urtC (ACE4RL_08880): (GenBank) urea ABC transporter permease subunit UrtC [K11961]
- urtD (ACE4RL_08875): (GenBank) urea ABC transporter ATP-binding protein UrtD [K11962]
- urtE (ACE4RL_08870): (GenBank) urea ABC transporter ATP-binding subunit UrtE [K11963]
- ACE4RL_05220: peptide ABC transporter substrate-binding protein [K15580]
- ACE4RL_15950: ABC transporter substrate-binding protein [K15580]
- ACE4RL_05225: ABC transporter permease [K15581]
- ACE4RL_15960: ABC transporter permease [K15581]
- ACE4RL_05230: ABC transporter permease [K15582]
- ACE4RL_05235: ATP-binding cassette domain-containing protein [K15583]
- ACE4RL_01250: ATP-binding cassette domain-containing protein [K10823]
- ACE4RL_05240: ABC transporter ATP-binding protein [K10823]
- ACE4RL_15955: dipeptide ABC transporter ATP-binding protein [K13892]
- ACE4RL_07350: extracellular solute-binding protein [K13893]
- ACE4RL_07365: microcin C ABC transporter permease YejB [K13894]
- ACE4RL_07360: ABC transporter permease [K13895]
- ACE4RL_07355: ABC transporter ATP-binding protein [K13896]
- ACE4RL_16795: zinc ABC transporter substrate-binding protein [K09815]
- ACE4RL_16805: metal ABC transporter permease [K09816]
- ACE4RL_16800: ATP-binding cassette domain-containing protein [K09817; EC 7.2.2.20]
- ACE4RL_01360: metal ABC transporter substrate-binding protein [K11604]
- ACE4RL_01370: metal ABC transporter permease [K11605]
- ACE4RL_01375: metal ABC transporter permease [K11606]
- ACE4RL_01365: manganese/iron ABC transporter ATP-binding protein [K11607]
- ACE4RL_16150: biotin transporter BioY [K03523]
- ACE4RL_12455: ABC transporter permease [K09808]
- ACE4RL_12450: ABC transporter ATP-binding protein [K09810; EC 7.6.2.-]
- ccmD (ACE4RL_02710): (GenBank) heme exporter protein CcmD [K02196]
- ACE4RL_02715: heme ABC transporter permease [K02195]
- ccmB (ACE4RL_02720): (GenBank) heme exporter protein CcmB [K02194]
- ccmA (ACE4RL_02725): (GenBank) heme ABC exporter ATP-binding protein CcmA [K02193; EC 7.6.2.5]
- ACE4RL_14170: LptF/LptG family permease [K11720]
- ACE4RL_03760: cell division protein FtsX [K09811]
- ftsE (ACE4RL_03755): (GenBank) cell division ATP-binding protein FtsE [K09812]
- ACE4RL_00295: ABC transporter ATP-binding protein [K18889]
- ACE4RL_00290: ABC transporter ATP-binding protein [K18890]
- ACE4RL_14980: ABCB family ABC transporter ATP-binding protein/permease [K24821]
- ACE4RL_15165: ABC transporter ATP-binding protein [K18893]
- ACE4RL_00535: type I secretion system permease/ATPase [K12536]
- ACE4RL_18145: type I secretion system permease/ATPase [K12536]
- cydC (ACE4RL_15685): (GenBank) thiol reductant ABC exporter subunit CydC [K16012]
- cydD (ACE4RL_15680): (GenBank) thiol reductant ABC exporter subunit CydD [K16013]
- ACE4RL_07330: MacB family efflux pump subunit [K05685; EC 7.6.2.-]
